Arginine and proline metabolism - Thermobifida halotolerans
KEGG pathway thao00330
Organism: Thermobifida halotolerans (Prokaryotes > Bacteria > Actinomycetota > Thermobifida)
Genes are placed on KEGG's reference pathway by orthology. The organism may not use every step.
Class: Metabolism > Amino acid metabolism

Proline metabolism (module M00972, complete in this genome):
Step 1: L-Ornithine <=> L-Glutamate 5-semialdehyde. L-Ornithine + 2-Oxoglutarate <=> L-Glutamate 5-semialdehyde + L-Glutamate (R00667, EC 2.6.1.13). Catalysed by ornithine--oxo-acid transaminase: rocD (NI17_014000).
Step 2: L-Glutamate 5-semialdehyde <=> (S)-1-Pyrroline-5-carboxylate. L-Glutamate 5-semialdehyde <=> (S)-1-Pyrroline-5-carboxylate + H2O (R03314). Non-enzymatic.
Step 3: (S)-1-Pyrroline-5-carboxylate <=> L-Proline. L-Proline + NAD+ <=> (S)-1-Pyrroline-5-carboxylate + NADH + H+ (R01248, EC 1.5.1.2). Catalysed by pyrroline-5-carboxylate reductase: proC (NI17_016595). Alternatively: L-Proline + NADP+ <=> (S)-1-Pyrroline-5-carboxylate + NADPH + H+ (R01251, EC 1.5.1.2). Catalysed by pyrroline-5-carboxylate reductase: proC.
Step 4: L-Proline => (S)-1-Pyrroline-5-carboxylate. L-Proline + Quinone <=> (S)-1-Pyrroline-5-carboxylate + Hydroquinone (R01253, EC 1.5.5.2). Catalysed by proline dehydrogenase: NI17_022875.

Proline biosynthesis, glutamate => proline (module M00015, complete in this genome):
Step 1: L-Glutamate => L-Glutamyl 5-phosphate. ATP + L-Glutamate <=> ADP + L-Glutamyl 5-phosphate (R00239, EC 2.7.2.11). Catalysed by glutamate 5-kinase: NI17_013515.
Step 2: L-Glutamyl 5-phosphate => L-Glutamate 5-semialdehyde. L-Glutamate 5-semialdehyde + Orthophosphate + NADP+ <=> L-Glutamyl 5-phosphate + NADPH + H+ (R03313, EC 1.2.1.41). Catalysed by glutamate-5-semialdehyde dehydrogenase: NI17_013500.
Step 3: L-Glutamate 5-semialdehyde <=> (S)-1-Pyrroline-5-carboxylate. L-Glutamate 5-semialdehyde <=> (S)-1-Pyrroline-5-carboxylate + H2O (R03314). Non-enzymatic.
Step 4: (S)-1-Pyrroline-5-carboxylate <=> L-Proline. Reaction R01251 (proC), as in step 3 of module M00972.

Further reactions:
  S-Adenosylmethioninamine + Putrescine => Spermidine. S-Adenosylmethioninamine + Putrescine <=> 5'-Methylthioadenosine + Spermidine (R01920, EC 2.5.1.16). Catalysed by spermidine synthase: NI17_013915.
  N4-Acetylaminobutanal => 4-Acetamidobutanoate. N4-Acetylaminobutanal + NAD+ + H2O <=> 4-Acetamidobutanoate + NADH + H+ (R05050, EC 1.2.1.3). Catalysed by aldehyde dehydrogenase (NAD+): NI17_005640, NI17_006810, NI17_010965.
  L-Glutamate 5-semialdehyde => L-Glutamate. L-Glutamate 5-semialdehyde + NADP+ + H2O <=> L-Glutamate + NADPH + H+ (R13148, EC 1.2.1.88). Catalysed by 1-pyrroline-5-carboxylate dehydrogenase: pruA (NI17_022870).
  L-Arginine => L-Ornithine. L-Arginine + H2O <=> L-Ornithine + Urea (R00551, EC 3.5.3.1). Catalysed by arginase: NI17_007605.
  4-Guanidinobutanamide => 4-Guanidinobutanoate. 4-Guanidinobutanamide + H2O <=> 4-Guanidinobutanoate + Ammonia (R03180, EC 3.5.1.4). Catalysed by amidase: NI17_013710.
  4-Aminobutyraldehyde => 4-Aminobutanoate. 4-Aminobutyraldehyde + NADP+ + H2O <=> 4-Aminobutanoate + NADPH + H+ (R01986, EC 1.2.1.3). Catalysed by aldehyde dehydrogenase (NAD+): NI17_005640, NI17_006810, NI17_010965.
  4-Aminobutyraldehyde => 4-Aminobutanoate. 4-Aminobutyraldehyde + NAD+ + H2O <=> 4-Aminobutanoate + NADH + H+ (R02549, EC 1.2.1.3). Catalysed by aldehyde dehydrogenase (NAD+): NI17_005640, NI17_006810, NI17_010965.
  N-Methylhydantoin <=> N-Carbamoylsarcosine. ATP + N-Methylhydantoin + 2 H2O <=> ADP + Orthophosphate + N-Carbamoylsarcosine (R03187, EC 3.5.2.14). Catalysed by N-methylhydantoinase B: NI17_003785.
  L-Glutamate 5-semialdehyde => L-Glutamate. L-Glutamate 5-semialdehyde + NAD+ + H2O <=> L-Glutamate + NADH + H+ (R00245, EC 1.2.1.88). Catalysed by 1-pyrroline-5-carboxylate dehydrogenase: pruA.
  (S)-1-Pyrroline-5-carboxylate => L-Glutamate. (S)-1-Pyrroline-5-carboxylate + NAD+ + 2 H2O <=> L-Glutamate + NADH + H+ (R00707, EC 1.2.1.88). Catalysed by 1-pyrroline-5-carboxylate dehydrogenase: pruA.
  L-1-Pyrroline-3-hydroxy-5-carboxylate => Hydroxyproline. Hydroxyproline + NAD+ <=> L-1-Pyrroline-3-hydroxy-5-carboxylate + NADH + H+ (R03291, EC 1.5.1.2). Catalysed by pyrroline-5-carboxylate reductase: proC.
  L-1-Pyrroline-3-hydroxy-5-carboxylate => Hydroxyproline. Hydroxyproline + NADP+ <=> L-1-Pyrroline-3-hydroxy-5-carboxylate + NADPH + H+ (R03293, EC 1.5.1.2). Catalysed by pyrroline-5-carboxylate reductase: proC.
  L-4-Hydroxyglutamate semialdehyde => L-erythro-4-Hydroxyglutamate. L-erythro-4-Hydroxyglutamate + NADH + H+ <=> L-4-Hydroxyglutamate semialdehyde + NAD+ + H2O (R05051, EC 1.2.1.88). Catalysed by 1-pyrroline-5-carboxylate dehydrogenase: pruA.
  L-erythro-4-Hydroxyglutamate => (4R)-4-Hydroxy-2-oxoglutarate. L-erythro-4-Hydroxyglutamate + 2-Oxoglutarate <=> (4R)-4-Hydroxy-2-oxoglutarate + L-Glutamate (R05052, EC 2.6.1.1). Catalysed by aspartate aminotransferase: NI17_014040, NI17_016295.
  L-1-Pyrroline-3-hydroxy-5-carboxylate => L-erythro-4-Hydroxyglutamate. L-1-Pyrroline-3-hydroxy-5-carboxylate + NAD+ + 2 H2O <=> L-erythro-4-Hydroxyglutamate + NADH + H+ (R04444, EC 1.2.1.88). Catalysed by 1-pyrroline-5-carboxylate dehydrogenase: pruA.
  L-1-Pyrroline-3-hydroxy-5-carboxylate => L-erythro-4-Hydroxyglutamate. L-1-Pyrroline-3-hydroxy-5-carboxylate + NADP+ + 2 H2O <=> L-erythro-4-Hydroxyglutamate + NADPH + H+ (R04445, EC 1.2.1.88). Catalysed by 1-pyrroline-5-carboxylate dehydrogenase: pruA.
  Peptide => L-Proline. Peptide + H2O <=> L-Proline + Peptide (R00135, EC 3.4.11.5). Catalysed by proline iminopeptidase: pip (NI17_014620).

Other genes on the map:
  speB (NI17_020795): agmatinase [K25365; EC 3.5.3.7, 3.5.3.10]

Modules complete in this genome:
  Proline biosynthesis, glutamate => proline (M00015)
  Proline degradation, proline => glutamate (M00970)
  Proline metabolism (M00972)
